Myo-inositol biosynthesis in Oryctes borbonicus

Class: Polyol metabolism. Proteins placed by automatic annotation (unreviewed entries).

Sub-pathway: myo-inositol from D-glucose 6-phosphate
Step 1 of 2: inositol-3-phosphate synthase (EC 5.5.1.4). Genes: AMK59_4610 (A0A0T6B6C0)
  D-glucose 6-phosphate = 1D-myo-inositol 3-phosphate [RHEA:10716]
Step 2 of 2: inositol-phosphate phosphatase (EC 3.1.3.25). Genes: AMK59_6004 (A0A0T6B080)
  a myo-inositol phosphate + H2O = myo-inositol + phosphate [RHEA:24056]
